Organism: Phtheirospermum japonicum. Proteins placed by automatic annotation (unreviewed entries).

Sub-pathway: isopentenyl diphosphate from (R)-mevalonate
Step 1 of 3: mevalonate kinase (EC 2.7.1.36). Genes: PHJA_002275900 (A0A830CQQ8)
  (R)-mevalonate + ATP = (R)-5-phosphomevalonate + ADP + H(+) [RHEA:17065]

Not placed at a step:
Other members. Genes: PHJA_000075300 (A0A830B309)

Pathway: isopentenyl diphosphate biosynthesis via mevalonate pathway (isoprenoid biosynthesis) in Phtheirospermum japonicum.
